Organism: Gossypium schwendimanii. Proteins placed by automatic annotation (unreviewed entries).

Member: molybdopterin synthase (EC 2.8.1.12). Genes: Goshw_013975 (A0A7J9KL78)
  2 [molybdopterin-synthase sulfur-carrier protein]-C-terminal-Gly-aminoethanethioate + cyclic pyranopterin phosphate + H2O = molybdopterin + 2 [molybdopterin-synthase sulfur-carrier protein]-C-terminal Gly-Gly + 2 H(+) [RHEA:26333]
Member: molybdopterin molybdotransferase (EC 2.10.1.1); molybdopterin adenylyltransferase (EC 2.7.7.75). Genes: Goshw_012568 (A0A7J9M3W9)
  adenylyl-molybdopterin + molybdate = Mo-molybdopterin + AMP + H(+) [RHEA:35047]
  molybdopterin + ATP + H(+) = adenylyl-molybdopterin + diphosphate [RHEA:31331]
Member: cyclic pyranopterin monophosphate synthase (EC 4.6.1.17). Genes: Goshw_005173 (A0A7J9LKL9)
  (8S)-3',8-cyclo-7,8-dihydroguanosine 5'-triphosphate = cyclic pyranopterin phosphate + diphosphate [RHEA:49580]
Member: cyclic pyranopterin monophosphate synthase (EC 4.6.1.17); GTP 3',8-cyclase (EC 4.1.99.22). Genes: Goshw_016081 (A0A7J9L3R1)
  (8S)-3',8-cyclo-7,8-dihydroguanosine 5'-triphosphate = cyclic pyranopterin phosphate + diphosphate [RHEA:49580]
  GTP + AH2 + S-adenosyl-L-methionine = (8S)-3',8-cyclo-7,8-dihydroguanosine 5'-triphosphate + 5'-deoxyadenosine + L-methionine + A + H(+) [RHEA:49576]
Other members. Genes: Goshw_017954 (A0A7J9L438), Goshw_027883 (A0A7J9MEY5)

Pathway: molybdopterin biosynthesis (cofactor biosynthesis) in Gossypium schwendimanii.
